Organism: Zea mays M162W
Source: MaizeGDB_E2P2_M162W E2P2 pathway table (computationally predicted pathway/genome database)

Steps:
1. stearoyl-CoA + malonyl-CoA + H+ => 3-oxoicosanoyl-CoA + CO2 + coenzyme A (EC 2.3.1.199)
   enzyme: very-long-chain 3-oxoacyl-CoA synthase, encoded by Zm00033ab005420, Zm00033ab006890, Zm00033ab009840, Zm00033ab011310, Zm00033ab019470, Zm00033ab027930, Zm00033ab036590, Zm00033ab038650, Zm00033ab048820, Zm00033ab050670, Zm00033ab056980, Zm00033ab059870, Zm00033ab074430, Zm00033ab141350, Zm00033ab172580, Zm00033ab172590, Zm00033ab177360, Zm00033ab189160, Zm00033ab193450, Zm00033ab202150, Zm00033ab235710, Zm00033ab254960, Zm00033ab268450, Zm00033ab273800, Zm00033ab297970, Zm00033ab314110, Zm00033ab314460, Zm00033ab329580, Zm00033ab338270, Zm00033ab362140, Zm00033ab363990, Zm00033ab364330, Zm00033ab401980, Zm00033ab407890, Zm00033ab414860, Zm00033ab421610, Zm00033ab422860, Zm00033ab424830, Zm00033ab437870
2. 3-oxoicosanoyl-CoA + NADPH + H+ => (3R)-3-hydroxy-arachidoyl-CoA + NADP+ (EC 1.1.1.330)
   enzyme: very-long-chain 3-oxoacyl-CoA reductase, encoded by Zm00033ab001260, Zm00033ab023830, Zm00033ab040790, Zm00033ab126360, Zm00033ab130680, Zm00033ab163600, Zm00033ab195390, Zm00033ab213640, Zm00033ab260550, Zm00033ab326240, Zm00033ab400490, Zm00033ab403270, Zm00033ab414400, Zm00033ab445350
3. (3R)-3-hydroxy-arachidoyl-CoA => trans-arachido-2-enoyl-CoA + H2O (EC 4.2.1.134)
   enzyme: very-long-chain (3R)-3-hydroxyacyl-CoA dehydratase, encoded by Zm00033ab130760, Zm00033ab223240, Zm00033ab298230, Zm00033ab356090, Zm00033ab372510, Zm00033ab402000
4. trans-arachido-2-enoyl-CoA + NADPH + H+ => arachidoyl-CoA + NADP+ (EC 1.3.1.93)
   enzyme: very-long-chain enoyl-CoA reductase, encoded by Zm00033ab130780, Zm00033ab318130, Zm00033ab356080
5. arachidoyl-CoA + malonyl-CoA + H+ => 3-oxo-behenoyl-CoA + CO2 + coenzyme A (EC 2.3.1.199)
   no enzyme is linked to this step in the database
6. 3-oxo-behenoyl-CoA + NADPH + H+ => (3R)-3-hydroxy-behenoyl-CoA + NADP+ (EC 1.1.1.330)
   no enzyme is linked to this step in the database
7. (3R)-3-hydroxy-behenoyl-CoA => trans-docos-2-enoyl-CoA + H2O (EC 4.2.1.134)
   no enzyme is linked to this step in the database
8. trans-docos-2-enoyl-CoA + NADPH + H+ => docosanoyl-CoA + NADP+ (EC 1.3.1.93)
   no enzyme is linked to this step in the database
9. docosanoyl-CoA + malonyl-CoA + H+ => 3-oxo-lignoceroyl-CoA + CO2 + coenzyme A (EC 2.3.1.199)
   no enzyme is linked to this step in the database
10. 3-oxo-lignoceroyl-CoA + NADPH + H+ => (3R)-3-hydroxy-lignoceroyl-CoA + NADP+ (EC 1.1.1.330)
   no enzyme is linked to this step in the database
11. (3R)-3-hydroxy-lignoceroyl-CoA => trans-lignocer-2-enoyl-CoA + H2O (EC 4.2.1.134)
   no enzyme is linked to this step in the database
12. trans-lignocer-2-enoyl-CoA + NADPH + H+ => lignoceroyl-CoA + NADP+ (EC 1.3.1.93)
   no enzyme is linked to this step in the database
13. lignoceroyl-CoA + malonyl-CoA + H+ => 3-oxo-cerotoyl-CoA + CO2 + coenzyme A (EC 2.3.1.199)
   no enzyme is linked to this step in the database
14. 3-oxo-cerotoyl-CoA + NADPH + H+ => (3R)-3-hydroxy-cerotoyl-CoA + NADP+ (EC 1.1.1.330)
   no enzyme is linked to this step in the database
15. (3R)-3-hydroxy-cerotoyl-CoA => trans-cerot-2-enoyl-CoA + H2O (EC 4.2.1.134)
   no enzyme is linked to this step in the database
16. trans-cerot-2-enoyl-CoA + NADPH + H+ => cerotoyl-CoA + NADP+ (EC 1.3.1.93)
   no enzyme is linked to this step in the database

Genes (62): Zm00033ab005420, Zm00033ab006890, Zm00033ab009840, Zm00033ab011310, Zm00033ab019470, Zm00033ab027930, Zm00033ab036590, Zm00033ab038650, Zm00033ab048820, Zm00033ab050670, Zm00033ab056980, Zm00033ab059870, Zm00033ab074430, Zm00033ab141350, Zm00033ab172580, Zm00033ab172590, Zm00033ab177360, Zm00033ab189160, Zm00033ab193450, Zm00033ab202150, Zm00033ab235710, Zm00033ab254960, Zm00033ab268450, Zm00033ab273800, Zm00033ab297970, Zm00033ab314110, Zm00033ab314460, Zm00033ab329580, Zm00033ab338270, Zm00033ab362140, Zm00033ab363990, Zm00033ab364330, Zm00033ab401980, Zm00033ab407890, Zm00033ab414860, Zm00033ab421610, Zm00033ab422860, Zm00033ab424830, Zm00033ab437870, Zm00033ab001260, Zm00033ab023830, Zm00033ab040790, Zm00033ab126360, Zm00033ab130680, Zm00033ab163600, Zm00033ab195390, Zm00033ab213640, Zm00033ab260550, Zm00033ab326240, Zm00033ab400490, Zm00033ab403270, Zm00033ab414400, Zm00033ab445350, Zm00033ab130760, Zm00033ab223240, Zm00033ab298230, Zm00033ab356090, Zm00033ab372510, Zm00033ab402000, Zm00033ab130780, Zm00033ab318130, Zm00033ab356080

This is the pathway very long chain fatty acid biosynthesis II

Identifier: PWY-7036
Synonyms: cerotate biosynthesis; hexacosanoate biosynthesis
Pathway class: Fatty Acid Biosynthesis
Linked pathways: stearoyl-CoA -> stearate biosynthesis; cerotoyl-CoA -> sphingolipid biosynthesis (yeast)
Evidence in the reference record: computational

Summary (from the reference record of this pathway):
General Background Fatty acids are carboxylic acids with a long unbranched aliphatic tail. Even though fatty acids derived from natural fats and oils are usually at least 8 carbon atoms long, carboxylic acids as short as n-butanoate (4 carbon atoms) are considered to be fatty acids. Fatty acids are often classified into four groups by their lengths: Short-chain fatty acids (SCFA) are fatty acids with aliphatic tails of fewer than six carbons. Medium-chain fatty acids (MCFA) are fatty acids with aliphatic tails of 6-12 carbons. Long-chain fatty acids (LCFA) are fatty acids with aliphatic tails of 13-21 carbons. Very-long-chain fatty acids (VLCFA) are fatty acids with aliphatic tails of 22 carbons or longer. Very-long-chain fatty acids are components of eukaryotic cells and are involved in many different physiological functions in different organisms. They are abundant in some tissues, for example as constituents of myelin in the brain or of storage triacylglycerols in plant seeds, and are components of plant cuticular waxes [PMID 14581464] (see cuticular wax biosynthesis), of sphingolipids [PMID 16730802], and of the lipid barrier of the skin. They are also involved in the pathways for protein trafficking and for the synthesis of the glycosylphostphatidylinositol (GPI) lipid anchor [PMID 16980694]. About This Pathway VLCFAs are synthesized in eukaryotes in the endoplasmic reticulum (ER) by a membrane-bound enzyme complex known as the elongase [PMID 10907783]. This complex catalyzes the sequential additions of C2 moieties from malonyl-CoA to preformed C18 acyl groups derived from the de novo fatty acid biosynthesis pathway. Each elongation cycle is composed of 4 reactions: condensation of a long-chain acyl-CoA and malonyl-CoA to form a 3-oxoacyl-CoA, reduction to a 3-hydroxyacyl-CoA, dehydration to a trans-2-enoyl-CoA, and a final reduction to yield a chain-elongated fatty acyl-CoA [PMID 16950653, 16564093]. While the reactions catalyzed by the elongase are similar to those of de novo fatty acid biosynthesis (see palmitate biosynthesis I (animals) and palmitate biosynthesis II (bacteria and plants)), there are several differences between the elongase complex and the fatty acid synthase (FAS) complex. In animals and yeast all of the functions of FAS are present in either one (mammals) or two (yeast) large multidomain subunits (see human fatty acid synthase and yeast fatty acid synthase). The elongase, on the other hand, is composed of four enzymes that catalyze independent reactions, similarly to the bacterial/plants FAS systems. In addition, the elongase always utilizes malonyl-CoA as the C2 donor unit, while FAS uses either malonyl-CoA (in yeast and animals) or amlonyl-[acp] in bacteria and plants. The elongase accepts long-chain fatty acids [usually palmitate(C16) or stearate (C18)] made by the cytosolic fatty acid synthase complex, and produces arachidate (C20), behenate (C22), lignocerate (C24), cerotate (26) or even longer acids. The four enzymes that form the elongase complex are very-long-chain 3-oxoacyl-CoA synthase or condensing enzyme [PMID 11341960], very-long-chain 3-oxoacyl-CoA reductase, very-long-chain 3-hydroxyacyl-CoA dehydratase and very-long-chain enoyl-CoA reductase. While only one enzyme catalyzes each of the last three reactions of the cycle (respectively), the first step (the condensation of the 2 carbons from malonyl-CoA to the nascent acyl-CoA) is catalyzed by several different enzymes, each of which has a different preference for its substrates (for example, in yeast both the ELO2 and ELO3 genes encode condensing enzymes that participate in the elongase complex). These enzymes, which are also the rate-limiting step in the cycle, thus determine the length of the final acyl-CoA produced by the complex they participate in [PMID 11113186].
